Pathway: Integrated stress response (ISR) signaling pathway - Sphingomonas paeninsulae
KEGG pathway spha04156
Organism: Sphingomonas paeninsulae (Prokaryotes > Bacteria > Alphaproteobacteria > Sphingomonas)
The steps and any description are KEGG's general ones. This genome's genes are matched to them by orthology.
Class: Cellular Processes > Cell growth and death

Genes:
* D3Y57_01235: tRNA-Met [K14230]
* D3Y57_05935: tRNA-Met [K14230]
* D3Y57_13520: tRNA-Met [K14230]
* D3Y57_18155: tRNA-Met [K14230]
* dnaK (D3Y57_16215): molecular chaperone DnaK [K04043]
* groL (D3Y57_17550): chaperonin GroEL [K04077; EC 5.6.1.7]
